L-threonine biosynthesis in Candidatus Methanomassiliicoccus intestinalis Issoire-Mx1

Class: Amino-acid biosynthesis. Proteins placed by automatic annotation (unreviewed entries).

Sub-pathway: L-threonine from L-aspartate
Step 1 of 5: aspartate kinase (EC 2.7.2.4). Genes: MMINT_02370 (R9T559)
  L-aspartate + ATP = 4-phospho-L-aspartate + ADP [RHEA:23776]
Step 4 of 5: homoserine kinase (EC 2.7.1.39). Genes: thrB (MMINT_15310, R9TBM8)
  L-homoserine + ATP = O-phospho-L-homoserine + ADP + H(+) [RHEA:13985]
Step 5 of 5: threonine synthase (EC 4.2.3.1). Genes: MMINT_15300 (R9T7B1)
  O-phospho-L-homoserine + H2O = L-threonine + phosphate [RHEA:10840]

Not placed at a step:
Other members. Genes: MMINT_05010 (R9T4L8)
